Pathway: Selenocompound metabolism - Cucurbita pepo subsp. pepo (vegetable marrow)
KEGG pathway cpep00450
Organism: Cucurbita pepo subsp. pepo (vegetable marrow) (Eukaryotes > Plants > Eudicots > Cucumber family)
Genes are placed on KEGG's reference pathway by orthology. The organism may not use every step.
Class: Metabolism > Metabolism of other amino acids

[Reactions]
  L-Selenocysteine => L-Alanine + Hydrogen selenide. L-Selenocysteine + Reduced acceptor <=> Hydrogen selenide + L-Alanine + Acceptor (R03599, EC 4.4.1.16). Catalysed by cysteine desulfurase / selenocysteine lyase: 111777796, 111794664.
  Selenate => Adenylyl selenate. ATP + Selenate <=> Diphosphate + Adenylyl selenate (R04929, EC 2.7.7.4). Catalysed by 3'-phosphoadenosine 5'-phosphosulfate synthase: APS2 (111788990), 111807254, 111799934, 111790482.
  L-Selenocysteine => L-Selenocystathionine. O-Phosphorylhomoserine + L-Selenocysteine <=> L-Selenocystathionine + Orthophosphate (R04944, EC 2.5.1.48). Catalysed by cystathionine gamma-synthase: 111785529, 111791156, 111793706.
  L-Selenocystathionine => Selenohomocysteine. L-Selenocystathionine + H2O <=> Selenohomocysteine + Ammonia + Pyruvate (R04941, EC 4.4.1.13). Catalysed by cysteine-S-conjugate beta-lyase: CBL (111782090).
  Selenohomocysteine => L-Selenomethionine. Selenohomocysteine + 5-Methyltetrahydropteroyltri-L-glutamate <=> L-Selenomethionine + Tetrahydropteroyltri-L-glutamate (R09365, EC 2.1.1.14). Catalysed by 5-methyltetrahydropteroyltriglutamate--homocysteine methyltransferase: 111795255, 111790987, 111800225, 111790395.
  L-Selenomethionine => Methaneselenol. L-Selenomethionine + H2O <=> Methaneselenol + Ammonia + 2-Oxobutanoate (R04770, EC 4.4.1.11). Catalysed by methionine-gamma-lyase: 111783976, 111799643, 111810859.
  L-Selenomethionine <=> Se-Methylselenomethionine. S-Adenosyl-L-methionine + L-Selenomethionine <=> S-Adenosyl-L-homocysteine + Se-Methylselenomethionine (R04772, EC 2.1.1.12). Catalysed by methionine S-methyltransferase: 111798048, 111810225.
  L-Selenomethionine => Selenomethionyl-tRNA(Met). ATP + L-Selenomethionine + tRNA(Met) <=> AMP + Diphosphate + Selenomethionyl-tRNA(Met) (R04773, EC 6.1.1.10). Catalysed by methionyl-tRNA synthetase: 111778755, OVA1 (111798937), 111806880.
  L-Selenocysteine => L-Selenocystathionine. O-Succinyl-L-homoserine + L-Selenocysteine <=> L-Selenocystathionine + Succinate (R04946, EC 2.5.1.48). Catalysed by cystathionine gamma-synthase: 111785529, 111791156, 111793706.
  Selenite => Hydrogen selenide. Hydrogen selenide + 3 NADP+ + 3 H2O <=> Selenite + 3 NADPH + 5 H+ (R03596, EC 1.8.1.9). Catalysed by thioredoxin reductase (NADPH): 111780974, 111781767, 111804352, 111809941.
  Methylselenic acid => Methaneselenol. 2 NADPH + 2 H+ + Methylselenic acid <=> 2 NADP+ + 2 H2O + Methaneselenol (R09372, EC 1.8.1.9). Catalysed by thioredoxin reductase (NADPH): 111780974, 111781767, 111804352, 111809941.
